L-proline degradation into L-glutamate in Sphingomonas jinjuensis

Class: Amino-acid degradation. Proteins placed by automatic annotation (unreviewed entries).

Sub-pathway: L-glutamate from L-proline
Step 2 of 2: L-glutamate gamma-semialdehyde dehydrogenase (EC 1.2.1.88); proline dehydrogenase (EC 1.5.5.2). Genes: GGQ80_002647 (A0A840FD88)
  L-glutamate 5-semialdehyde + NAD(+) + H2O = L-glutamate + NADH + 2 H(+) [RHEA:30235]
  L-proline + a quinone = (S)-1-pyrroline-5-carboxylate + a quinol + H(+) [RHEA:23784]
